16bestgem Dictyota dichotoma MALE: formaldehyde oxidation I
Organism: Dictyota dichotoma
4 reactions and 12 genes.

1. D-Glucose-6-phosphate:NADP+ 1-oxoreductase
   D-glucopyranose 6-phosphate + NADP+ -> 6-phospho D-glucono-1,5-lactone + NADPH + H+  (cytosol)
   Genes: (D_dichotoma_M_contig12_1612_1) or (D_dichotoma_M_contig1179_1442_1) or (D_dichotoma_M_contig1088_753_1) or (D_dichotoma_M_contig299_10319_1)

2. 6-Phospho-D-glucono-1,5-lactone lactonohydrolase
   6-phospho D-glucono-1,5-lactone + H2O -> H+ + D-gluconate 6-phosphate  (cytosol)
   Genes: (D_dichotoma_M_contig299_10319_1) or (D_dichotoma_M_contig3146_10877_1) or (D_dichotoma_M_contig51_15488_1) or (D_dichotoma_M_contig1179_1442_1)

3. rxn11040
   D-gluconate 6-phosphate + NAD+ -> D-ribulose 5-phosphate + CO2 + NADH  (cytosol)
   Genes: (D_dichotoma_M_contig553_16204_1) or (D_dichotoma_M_contig1179_1444_1)

4. beta-D-Glucose 6-phosphate ketol-isomerase
   α-D-glucose 6-phosphate <-> β-D-fructofuranose 6-phosphate  (cytosol)
   Genes: (D_dichotoma_M_contig1799_5246_1) or (D_dichotoma_M_contig173_4937_1) or (D_dichotoma_M_contig144_3215_1) or (D_dichotoma_M_contig1799_5246_1 and D_dichotoma_M_contig173_4937_1) or (D_dichotoma_M_contig819_19005_1)